Aromatic amino acid biosynthesis in Gryllotalpicola protaetiae 2DFW10M-5

Genome GCF_003627055.1 (Actinomycetota); 17 of 23 orthologous groups present.

- AroG1, 3-deoxy-D-arabino-heptulosonate 7-phosphate (DAHP) synthase (COG0722; EC 2.5.1.54): D7I44_RS03470 (WP_120788204.1, 355 aa)
- AroG2, 3-deoxy-D-arabino-heptulosonate 7-phosphate (DAHP) synthase (COG3200; EC 2.5.1.54): D7I44_RS15225 (WP_120790273.1, 457 aa)
- AroB, 3-dehydroquinate synthetase (COG0337; EC 4.2.3.4): D7I44_RS16390 (WP_120790472.1, 358 aa)
- AroQ, 3-dehydroquinate dehydratase (COG0757; EC 4.2.1.10): D7I44_RS16365 (WP_120790467.1, 144 aa)
- AroE, Shikimate 5-dehydrogenase (COG0169; EC 1.1.1.25): D7I44_RS15460 (WP_120790314.1, 273 aa), D7I44_RS16405 (WP_120790475.1, 293 aa)
- AroK, Shikimate kinase (COG0703; EC 2.7.1.71): D7I44_RS16395 (WP_120790473.1, 167 aa)
- AroA, 5-enolpyruvylshikimate-3-phosphate synthase (COG0128; EC 2.5.1.19): D7I44_RS00425 (WP_120787676.1, 1025 aa), D7I44_RS12800 (WP_120789846.1, 458 aa)
- AroC, Chorismate synthase (COG0082; EC 4.2.3.5): D7I44_RS16400 (WP_120790474.1, 404 aa)
- PheA, Chorismate mutase (COG1605; EC 5.4.99.5): D7I44_RS06760 (WP_120788789.1, 109 aa)
- PheA2, Prephenate dehydratase (COG0077; EC 4.2.1.51): D7I44_RS09465 (WP_120789275.1, 322 aa)
- TyrA, Prephenate dehydrogenase (COG0287; EC 1.3.1.12): D7I44_RS14285 (WP_120790112.1, 360 aa)
- TrpE, Anthranilate/para-aminobenzoate synthases component I (COG0147): D7I44_RS05760 (WP_120788613.1, 627 aa), D7I44_RS14875 (WP_120790209.1, 448 aa), D7I44_RS16235 (WP_120790447.1, 508 aa)
- PabA, Anthranilate/para-aminobenzoate synthase component II (glutamine amidotransferase) (COG0512): D7I44_RS05760 (WP_120788613.1, 627 aa), D7I44_RS08480 (WP_120789097.1, 212 aa)
- TrpD, Anthranilate phosphoribosyltransferase glycosyltransferase domain (COG0547; EC 2.4.2.18): D7I44_RS15450 (WP_120790312.1, 349 aa)
- TrpC, Indole-3-glycerol phosphate synthase (COG0134; EC 4.1.1.48): D7I44_RS16205 (WP_120790441.1, 259 aa)
- TrpA, Tryptophan synthase alpha chain (COG0159; EC 4.2.1.20): D7I44_RS16195 (WP_120790439.1, 265 aa)
- TrpB, Tryptophan synthase beta chain (COG0133; EC 4.2.1.20): D7I44_RS16200 (WP_120790440.1, 404 aa)
Not found in this genome: AroGA (COG2876), AroD (COG0710), AroK2 (COG1685), AroH (COG4401), TrpF (COG0135), TrpB2 (COG1350)
